UMP biosynthesis via de novo pathway in Methanobrevibacter ruminantium M1

Class: Pyrimidine metabolism. Proteins placed by automatic annotation (unreviewed entries).

Sub-pathway: (S)-dihydroorotate from bicarbonate
Step 1 of 3: carbamoyl-phosphate synthase (glutamine-hydrolyzing) (EC 6.3.5.5); glutaminase (EC 3.5.1.2). Genes: carA (mru_1792, D3DZG4)
  hydrogencarbonate + L-glutamine + 2 ATP + H2O = carbamoyl phosphate + L-glutamate + 2 ADP + phosphate + 2 H(+) [RHEA:18633]
  L-glutamine + H2O = L-glutamate + NH4(+) [RHEA:15889]
Step 1 of 3: carbamoyl-phosphate synthase (glutamine-hydrolyzing) (EC 6.3.5.5); carbamoyl-phosphate synthase (ammonia) (EC 6.3.4.16). Genes: carB (mru_1791, D3DZG3)
  hydrogencarbonate + L-glutamine + 2 ATP + H2O = carbamoyl phosphate + L-glutamate + 2 ADP + phosphate + 2 H(+) [RHEA:18633]
  hydrogencarbonate + NH4(+) + 2 ATP = carbamoyl phosphate + 2 ADP + phosphate + 2 H(+) [RHEA:18029]
Step 2 of 3: aspartate carbamoyltransferase (EC 2.1.3.2). Genes: pyrB (mru_0005, D3E4G1)
  carbamoyl phosphate + L-aspartate = N-carbamoyl-L-aspartate + phosphate + H(+) [RHEA:20013]
Step 3 of 3: dihydroorotase (EC 3.5.2.3). Genes: pyrC (mru_1904, D3DZS6)
  (S)-dihydroorotate + H2O = N-carbamoyl-L-aspartate + H(+) [RHEA:24296]

Sub-pathway: UMP from orotate
Step 1 of 2: orotate phosphoribosyltransferase (EC 2.4.2.10). Genes: pyrE2 (mru_1783, D3DZF5)
  orotidine 5'-phosphate + diphosphate = orotate + 5-phospho-alpha-D-ribose 1-diphosphate [RHEA:10380]
Step 2 of 2: orotidine-5'-phosphate decarboxylase (EC 4.1.1.23). Genes: pyrF (mru_1055, D3E2Z5)
  orotidine 5'-phosphate + H(+) = UMP + CO2 [RHEA:11596]

Not placed at a step:
Member. Genes: pyrD (mru_1986, D3E0B2)
  (S)-dihydroorotate + A = orotate + AH2 [RHEA:18073]
